# Streptomycin biosynthesis - Acidovorax sp. JS42
KEGG pathway ajs00521
Organism: Acidovorax sp. JS42 (Prokaryotes > Bacteria > Betaproteobacteria > Acidovorax)
Projected from a reference pathway through KEGG orthologs, so not all of it need apply to this organism.
Class: Metabolism > Biosynthesis of other secondary metabolites

Streptomycin is an aminocyclitol-aminoglycoside antibiotic produced by Streptomyces griseus. Streptomycin consists of aminocyclitol (streptidine), 6-deoxyhexose (streptose), and N-methyl-L-glucosamine moieties, which are formed by independent biosynthetic pathways. All of the moieties are derived from D-glucose. The streptidine moiety is synthesized via myo-inositol, which is then oxidized at C-1 and transaminated to give scyllo-inosamine. After phosphorylation, the compound is transamidinated by arginine. The same procedure is repeated at the C-3 position. The streptose moiety is made from D-glucose via a dTDP-glucose pathway. The exact biosynthetic route for the N-methyl-L-glucosamine moiety is unknown, though the biosynthetic gene cluster have been proposed.

dTDP-L-Rha biosynthesis, Glc-1P => dTDP-L-Rha (module M00793, complete in this genome)
1. D-Glucose 1-phosphate => dTDP-glucose. dTTP + D-Glucose 1-phosphate <=> Diphosphate + dTDP-glucose (R02328, EC 2.7.7.24). Catalysed by glucose-1-phosphate thymidylyltransferase: Ajs_0539.
2. dTDP-glucose => dTDP-4-oxo-6-deoxy-D-glucose. dTDP-glucose <=> dTDP-4-oxo-6-deoxy-D-glucose + H2O (R06513, EC 4.2.1.46). Catalysed by dTDP-glucose 4,6-dehydratase: Ajs_0537.
3. dTDP-4-oxo-6-deoxy-D-glucose <=> dTDP-4-dehydro-beta-L-rhamnose (R06514, EC 5.1.3.13). Catalysed by dTDP-4-dehydrorhamnose 3,5-epimerase: Ajs_0540.
4. dTDP-4-dehydro-beta-L-rhamnose => dTDP-L-rhamnose. dTDP-L-rhamnose + NADP+ <=> dTDP-4-dehydro-beta-L-rhamnose + NADPH + H+ (R02777, EC 1.1.1.133). Catalysed by dTDP-4-dehydrorhamnose reductase: Ajs_0538.

Further reactions
  1D-myo-Inositol 3-phosphate => myo-Inositol. 1D-myo-Inositol 3-phosphate + H2O <=> myo-Inositol + Orthophosphate (R01187, EC 3.1.3.25). Catalysed by myo-inositol-1(or 4)-monophosphatase: Ajs_1045.
  D-Glucose => D-Glucose 6-phosphate. ATP + D-Glucose <=> ADP + D-Glucose 6-phosphate (R00299, EC 2.7.1.2). Catalysed by glucokinase: Ajs_0500.

Modules complete in this genome
  dTDP-L-Rha biosynthesis, Glc-1P => dTDP-L-Rha (M00793)
